A KEGG organism pathway
Organism: Borreliella valaisiana (Prokaryotes > Bacteria > Spirochaetota > Borreliella)
Genes are placed on KEGG's reference pathway by orthology. The organism may not use every step.

Reaction sequence 1:
1) Acetyl-CoA <=> Acetyl phosphate. Acetyl-CoA + Orthophosphate <=> CoA + Acetyl phosphate (R00230, EC 2.3.1.8). Catalysed by phosphate acetyltransferase: P613_02985.
2) Acetyl phosphate <=> Acetate. ATP + Acetate <=> ADP + Acetyl phosphate (R00315, EC 2.7.2.1). Catalysed by acetate kinase: P613_03175.

Name of this pathway: Taurine and hypotaurine metabolism - Borreliella valaisiana
KEGG pathway bvt00430
Class: Metabolism > Metabolism of other amino acids

Modules complete in this genome:
- Phosphate acetyltransferase-acetate kinase pathway, acetyl-CoA => acetate (M00579)
